Lipoprotein biosynthesis (signal peptide cleavage) in Arthrobacter alpinus

Class: Protein modification. Proteins placed by automatic annotation (unreviewed entries).

Other members. Genes: lspA (AOC05_04745, A0A0M5M4H7)
